Pathway: Ubiquinone and other terpenoid-quinone biosynthesis - Chlamydia pecorum PV3056/3
KEGG pathway cpeo00130
Organism: Chlamydia pecorum PV3056/3 (Prokaryotes > Bacteria > Chlamydiota > Chlamydia)
Derived from the reference map by orthology, which does not show that the pathway is active here.
Class: Metabolism > Metabolism of cofactors and vitamins

[Reactions]
- 4-Hydroxybenzoate + all-trans-Polyprenyl diphosphate => 4-Hydroxy-3-polyprenylbenzoate. all-trans-Polyprenyl diphosphate + 4-Hydroxybenzoate <=> 4-Hydroxy-3-polyprenylbenzoate + Diphosphate (R05000, EC 2.5.1.39). Catalysed by 4-hydroxybenzoate polyprenyltransferase: ubiA (CPE1_0501).
- 2-Methoxy-6-all-trans-polyprenyl-1,4-benzoquinol => 5-Methoxy-2-methyl-3-(all-trans-polyprenyl)benzene-1,4-diol. S-Adenosyl-L-methionine + 2-Methoxy-6-all-trans-polyprenyl-1,4-benzoquinol <=> S-Adenosyl-L-homocysteine + 5-Methoxy-2-methyl-3-(all-trans-polyprenyl)benzene-1,4-diol (R09737, EC 2.1.1.201). Catalysed by demethylmenaquinone methyltransferase / 2-methoxy-6-polyprenyl-1,4-benzoquinol methylase: ubiE (CPE1_0234).
- Demethylmenaquinol => Menaquinol. Demethylmenaquinol + S-Adenosyl-L-methionine <=> Menaquinol + S-Adenosyl-L-homocysteine (R09736, EC 2.1.1.163). Catalysed by demethylmenaquinone methyltransferase / 2-methoxy-6-polyprenyl-1,4-benzoquinol methylase: ubiE.
- 4-Hydroxy-3-polyprenylbenzoate => 2-Polyprenylphenol. 2-Polyprenylphenol + CO2 <=> 4-Hydroxy-3-polyprenylbenzoate (R04985, EC 4.1.1.98). Catalysed by flavin prenyltransferase: CPE1_0502.
- 3-[(1-Carboxyvinyl)oxy]benzoate => 6-Amino-6-deoxyfutalosine. S-Adenosyl-L-methionine + 3-[(1-Carboxyvinyl)oxy]benzoate + H2O <=> 6-Amino-6-deoxyfutalosine + L-Methionine + HCO3- (R10667, EC 2.5.1.120). Catalysed by aminodeoxyfutalosine synthase: CPE1_0236.
- Dehypoxanthine futalosine => Cyclic dehypoxanthine futalosine. Dehypoxanthine futalosine + S-Adenosyl-L-methionine <=> Cyclic dehypoxanthine futalosine + 5'-Deoxyadenosine + L-Methionine (R08588, EC 1.21.98.1). Catalysed by cyclic dehypoxanthinyl futalosine synthase: CPE1_0811.
- 2-Polyprenyl-6-methoxy-1,4-benzoquinone + S-Adenosyl-L-methionine <=> 2-Polyprenyl-3-methyl-6-methoxy-1,4-benzoquinone + S-Adenosyl-L-homocysteine (R08774). Catalysed by demethylmenaquinone methyltransferase / 2-methoxy-6-polyprenyl-1,4-benzoquinol methylase: ubiE.
